Nitrotoluene degradation - Corynebacterium marinum
KEGG pathway cmq00633
Organism: Corynebacterium marinum (Prokaryotes > Bacteria > Actinomycetota > Corynebacterium)
Projected from a reference pathway through KEGG orthologs, so not all of it need apply to this organism.
Class: Metabolism > Xenobiotics biodegradation and metabolism

Reactions:
Trinitrotoluene => 4-Hydroxylamino-2,6-dinitrotoluene. Trinitrotoluene + 2 NADPH + 2 H+ <=> 4-Hydroxylamino-2,6-dinitrotoluene + 2 NADP+ + H2O (R08014, EC 1.-.-.-). Catalysed by N-ethylmaleimide reductase: B840_04100.
Trinitrotoluene => 4-Hydroxylamino-2,6-dinitrotoluene. Trinitrotoluene + 2 NADH + 2 H+ <=> 4-Hydroxylamino-2,6-dinitrotoluene + 2 NAD+ + H2O (R08017, EC 1.-.-.-). Catalysed by N-ethylmaleimide reductase: B840_04100.
Trinitrotoluene => 2-Hydroxylamino-4,6-dinitrotoluene. Trinitrotoluene + 2 NADH + 2 H+ <=> 2-Hydroxylamino-4,6-dinitrotoluene + 2 NAD+ + H2O (R08042, EC 1.-.-.-). Catalysed by N-ethylmaleimide reductase: B840_04100.
